Ether lipid metabolism in Leishmania donovani
Subsystem of Path2Models BMID000000142254, a genome-scale metabolic model of Leishmania donovani. It holds 4 reactions and 3 genes.
The model assigns no subsystems; reactions are grouped by the KEGG pathway of their KEGG reaction, so a group may be only a fragment of its pathway. Arrows are two-way because the pipeline did not curate directions.

reaction | equation | compartment | EC | gene rule | PMID
MNXR59623_i: 1-Acyl-glycerone-3-phosphate:long-chain-alcohol O-3-phospho-2-oxopropanyltransferase | 1-acylglycerone 3-phosphate + fatty alcohol <=> Long-chain acid anion + O-alkylglycerone phosphate | intracellular | 2.5.1.26 | LDBPK_300120 | -
MNXR6275_i: 1-Alkyl-2-acetyl-sn-glycero-3-phosphocholine acetohydrolase | H(+) + 1-alkyl-sn-glycero-3-phosphocholine + acetate <=> 1-alkyl-2-acetyl-sn-glycero-3-phosphocholine + H2O | intracellular | 3.1.1.47 | LDBPK_353070 | -
MNXR7817_i: Acetyl-CoA:1-alkyl-sn-glycero-3-phosphocholine 2-O-acetyltransferase | 1-alkyl-sn-glycero-3-phosphocholine + acetyl-CoA(4-) <=> CoA + 1-alkyl-2-acetyl-sn-glycero-3-phosphocholine | intracellular | 2.3.1.67 | LDBPK_353070 | -
MNXR35994_i: 1-Alkyl-2-acyl-sn-glycero-3-phosphate phosphohydrolase | H2O + 2-Acyl-1-alkyl-sn-glycero-3-phosphate <=> 2 H(+) + phosphate + 1-alkyl-2-acyl-sn-glycerol | intracellular | 3.1.3.4 | LDBPK_060860 | -